Tetrahydrofolate biosynthesis in Enterocloster bolteae 90A9

Class: Cofactor biosynthesis. Proteins placed by automatic annotation (unreviewed entries).

Sub-pathway: 2-amino-4-hydroxy-6-hydroxymethyl-7,8-dihydropteridine diphosphate from 7,8-dihydroneopterin triphosphate
Step 4 of 4: 2-amino-4-hydroxy-6-hydroxymethyldihydropteridine diphosphokinase (EC 2.7.6.3); dihydroneopterin aldolase (EC 4.1.2.25). Genes: HMPREF1085_00458 (R0BXZ7)
  6-hydroxymethyl-7,8-dihydropterin + ATP = (7,8-dihydropterin-6-yl)methyl diphosphate + AMP + H(+) [RHEA:11412]
  7,8-dihydroneopterin = 6-hydroxymethyl-7,8-dihydropterin + glycolaldehyde [RHEA:10540]

Sub-pathway: 7,8-dihydrofolate from 2-amino-4-hydroxy-6-hydroxymethyl-7,8-dihydropteridine diphosphate and 4-aminobenzoate
Step 1 of 2: dihydropteroate synthase (EC 2.5.1.15). Genes: HMPREF1085_00457 (R0CAC5)
  (7,8-dihydropterin-6-yl)methyl diphosphate + 4-aminobenzoate = 7,8-dihydropteroate + diphosphate [RHEA:19949]

Sub-pathway: 5,6,7,8-tetrahydrofolate from 7,8-dihydrofolate
Step 1 of 1: dihydrofolate reductase (EC 1.5.1.3). Genes: HMPREF1085_05814 (R0BQU2)
  (6S)-5,6,7,8-tetrahydrofolate + NADP(+) = 7,8-dihydrofolate + NADPH + H(+) [RHEA:15009]

Not placed at a step:
Other members. Genes: HMPREF1085_05815 (R0A4Z8)
